DNA replication in Caldivirga maquilingensis IC-167

Class: Genetic information processing. Proteins placed by automatic annotation (unreviewed entries).

Member: ribonucleoside-diphosphate reductase (EC 1.17.4.1). Genes: Cmaq_0639 (A8MCH3)
  a 2'-deoxyribonucleoside 5'-diphosphate + [thioredoxin]-disulfide + H2O = a ribonucleoside 5'-diphosphate + [thioredoxin]-dithiol [RHEA:23252]
